Peptidyl-diphthamide biosynthesis in Fusarium gaditjirri

Class: Protein modification. Proteins placed by automatic annotation (unreviewed entries).

Member: 2-(3-amino-3-carboxypropyl)histidine synthase (EC 2.5.1.108). Genes: FGADI_1456 (A0A8H4TL16)
  L-histidyl-[translation elongation factor 2] + S-adenosyl-L-methionine = 2-[(3S)-amino-3-carboxypropyl]-L-histidyl-[translation elongation factor 2] + S-methyl-5'-thioadenosine + H(+) [RHEA:36783]
Member: diphthine methyl ester synthase (EC 2.1.1.314). Genes: FGADI_6764 (A0A8H4T6T8)
  2-[(3S)-amino-3-carboxypropyl]-L-histidyl-[translation elongation factor 2] + 4 S-adenosyl-L-methionine = diphthine methyl ester-[translation elongation factor 2] + 4 S-adenosyl-L-homocysteine + 3 H(+) [RHEA:42652]
Member. Genes: FGADI_9787 (A0A8H4SZ62)
  [3Fe-4S](1+)-[protein] + Fe(2+)-[Dph3] = [3Fe-4S](0)-[protein] + Fe(3+)-[Dph3] [RHEA:71235]
  2 [3Fe-4S](0)-[protein] + 2 Fe(2+)-[Dph3] + NADH = 2 [4Fe-4S](1+)-[protein] + 2 [Dph3] + NAD(+) + H(+) [RHEA:71239]
Other members. Genes: FGADI_4488 (A0A8H4TCM2), FGADI_5570 (A0A8H4WY18)
